One subsystem of EMBL GEMs Campylobacter iguaniorum 1485E, a genome-scale metabolic model of Campylobacter iguaniorum 1485E: 4 reactions and 4 genes.
The model file names no subsystems; reactions are grouped by the subsystem or pathway that their identifiers have in BiGG, VMH, KEGG or MetaCyc, so a group may be only a fragment of its pathway.

reaction | equation | compartment | EC | gene rule | PMID
N-Acetylneuraminate pyruvate-lyase | N-Acetyl-D-mannosamine + H2O + Phosphoenolpyruvate → N-Acetylneuraminate + Phosphate | cytosol | 2.5.1.56 | WP_038455445.1 | -
Murein polymerizing transglycosylase | 2 Undecaprenyl-diphospho-N-acetylmuramoyl-(N-acetylglucosamine)-L-ala-D-glu-meso-2,6-diaminopimeloyl-D-ala-D-ala [cytosol] → 2 H+ [cytosol] + 2 Undecaprenyl diphosphate [cytosol] + Two linked disacharide pentapeptide murein units (uncrosslinked, middle of chain) [periplasm] | several | - | WP_038453835.1 or WP_038453847.1 | -
Murein crosslinking transpeptidase 1B:(A2pm->A2pm) (periplasm) | Two linked disacharide pentapeptide murein units (uncrosslinked, middle of chain) → D-Alanyl-D-alanine + Two disacharide linked murein units, pentapeptide corsslinked tripeptide (A2pm->A2pm) (middle of chain) | periplasm | - | WP_038454660.1 | -
Murein L,D-carboxypeptidase (murein5px3p) (periplasm) | H2O + Two disacharide linked murein units, pentapeptide corsslinked tripeptide (A2pm->A2pm) (middle of chain) → D-Alanyl-D-alanine + Two disacharide linked murein units, tripeptide crosslinked tripeptide (A2pm->A2pm) (middle of chain) | periplasm | 3.4.17.13 | - | -

Subsystem: Murein Biosynthesis